Cell cycle organisation > organelle division > mitochondrion and peroxisome division > dynamin-like protein (DRP3)
Trochodendron aralioides, MapMan bin assignment (PLAZA 5.0)

Identifier: 13.6.2.1
Parent bin: Cell cycle organisation > organelle division > mitochondrion and peroxisome division

Genes assigned to this bin (4):
TAR376G0912, TAR625G1467, TAR628G0314, TAR636G1178
